A KEGG organism pathway
Organism: Neodiprion fabricii (Eukaryotes > Animals > Insects > Hymenoptera)
Derived from the reference map by orthology, which does not show that the pathway is active here.

[Reaction sequence 1]
Step 1: Acetyl-CoA <=> Acetoacetyl-CoA. 2 Acetyl-CoA <=> CoA + Acetoacetyl-CoA (R00238, EC 2.3.1.9). Catalysed by acetyl-CoA C-acetyltransferase: Acat2 (124182437), Acat1 (124187242).
Step 2: Acetoacetyl-CoA + Acetyl-CoA => (S)-3-Hydroxy-3-methylglutaryl-CoA. (S)-3-Hydroxy-3-methylglutaryl-CoA + CoA <=> Acetyl-CoA + H2O + Acetoacetyl-CoA (R01978, EC 2.3.3.10). Catalysed by hydroxymethylglutaryl-CoA synthase: Hmgs (124178883).
Step 3: (S)-3-Hydroxy-3-methylglutaryl-CoA => (R)-Mevalonate. (R)-Mevalonate + CoA + 2 NADP+ <=> (S)-3-Hydroxy-3-methylglutaryl-CoA + 2 NADPH + 2 H+ (R02082, EC 1.1.1.34). Catalysed by hydroxymethylglutaryl-CoA reductase (NADPH): Hmgcr (124186204).
Step 4: (R)-Mevalonate => (R)-5-Phosphomevalonate. ATP + (R)-Mevalonate <=> ADP + (R)-5-Phosphomevalonate (R02245, EC 2.7.1.36). Catalysed by mevalonate kinase: gny (124178771).
Step 5: (R)-5-Phosphomevalonate => (R)-5-Diphosphomevalonate. ATP + (R)-5-Phosphomevalonate <=> ADP + (R)-5-Diphosphomevalonate (R03245, EC 2.7.4.2). Catalysed by phosphomevalonate kinase: Pmvk (124184970).
Step 6: (R)-5-Diphosphomevalonate => Isopentenyl diphosphate. ATP + (R)-5-Diphosphomevalonate <=> ADP + Orthophosphate + Isopentenyl diphosphate + CO2 (R01121, EC 4.1.1.33). Catalysed by diphosphomevalonate decarboxylase: Mvd (124174887).
Step 7: Isopentenyl diphosphate <=> Dimethylallyl diphosphate (R01123, EC 5.3.3.2). Catalysed by isopentenyl-diphosphate Delta-isomerase: Idi (124176289).

[Reaction sequence 2]
Step 1: Dimethylallyl diphosphate + Isopentenyl diphosphate => Geranyl diphosphate. Dimethylallyl diphosphate + Isopentenyl diphosphate <=> Diphosphate + Geranyl diphosphate (R01658, EC 2.5.1.1). Catalysed by farnesyl diphosphate synthase: Fpps (124183930); geranylgeranyl diphosphate synthase, type III: qm (124177551).
Step 2: Geranyl diphosphate + Isopentenyl diphosphate => trans,trans-Farnesyl diphosphate. Geranyl diphosphate + Isopentenyl diphosphate <=> Diphosphate + trans,trans-Farnesyl diphosphate (R02003, EC 2.5.1.10). Catalysed by farnesyl diphosphate synthase: Fpps; geranylgeranyl diphosphate synthase, type III: qm.
Step 3: trans,trans-Farnesyl diphosphate + Isopentenyl diphosphate => Geranylgeranyl diphosphate. trans,trans-Farnesyl diphosphate + Isopentenyl diphosphate <=> Diphosphate + Geranylgeranyl diphosphate (R02061, EC 2.5.1.29). Catalysed by geranylgeranyl diphosphate synthase, type III: qm.

[Further reactions]
* trans,trans-Farnesyl diphosphate => ditrans,polycis-Polyprenyl diphosphate. trans,trans-Farnesyl diphosphate + n Isopentenyl diphosphate <=> ditrans,polycis-Polyprenyl diphosphate + n Diphosphate (R05556, EC 2.5.1.87). Catalysed by ditrans,polycis-polyprenyl diphosphate synthase: Dhdds (124186140).
* (2E,6E)-Farnesol <=> 2-trans,6-trans-Farnesal. (2E,6E)-Farnesol + NADP+ <=> 2-trans,6-trans-Farnesal + NADPH + H+ (R03264, EC 1.1.1.216). Catalysed by NADP+-dependent farnesol dehydrogenase: 124175843, 124179252, 124179253, 124185269, 124185270, 124185271, 124185272, 124185274, 124185275, 124185276, 124185277.
* trans,trans-Farnesyl diphosphate => all-trans-Decaprenyl diphosphate. trans,trans-Farnesyl diphosphate + 7 Isopentenyl diphosphate <=> all-trans-Decaprenyl diphosphate + 7 Diphosphate (R09249, EC 2.5.1.91). Catalysed by decaprenyl-diphosphate synthase subunit 1: qless (124174970); decaprenyl-diphosphate synthase subunit 2: Pdss2 (124174594).
* trans,trans-Farnesyl diphosphate => S-Farnesyl protein. trans,trans-Farnesyl diphosphate + Protein-cysteine <=> S-Farnesyl protein + Diphosphate (R09844, EC 2.5.1.58). Catalysed by protein farnesyltransferase subunit beta: Fntb (124179236); protein farnesyltransferase/geranylgeranyltransferase type-1 subunit alpha: Fnta (124185607).
* S-Farnesyl protein => Protein C-terminal S-farnesyl-L-cysteine. S-Farnesyl protein + H2O <=> Protein C-terminal S-farnesyl-L-cysteine + Peptide (R09845, EC 3.4.24.84). Catalysed by STE24 endopeptidase: 124177659; intramembrane prenyl-peptidase: Sras (124179387).
* Protein C-terminal S-farnesyl-L-cysteine => Protein C-terminal S-farnesyl-L-cysteine methyl ester. S-Adenosyl-L-methionine + Protein C-terminal S-farnesyl-L-cysteine <=> S-Adenosyl-L-homocysteine + Protein C-terminal S-farnesyl-L-cysteine methyl ester (R04496, EC 2.1.1.100). Catalysed by protein-S-isoprenylcysteine O-methyltransferase: ste14 (124179341).
* Farnesylcysteine => 2-trans,6-trans-Farnesal. Farnesylcysteine + Oxygen + H2O <=> 2-trans,6-trans-Farnesal + L-Cysteine + Hydrogen peroxide (R09562, EC 1.8.3.5, 1.8.3.6). Catalysed by prenylcysteine oxidase / farnesylcysteine lyase: 124180428.

This pathway is Terpenoid backbone biosynthesis - Neodiprion fabricii.
KEGG pathway nfb00900
Class: Metabolism > Metabolism of terpenoids and polyketides

[Modules complete in this genome]
* C10-C20 isoprenoid biosynthesis, non-plant eukaryotes (M00367)
* C5 isoprenoid biosynthesis, mevalonate pathway (M00095)
